A KEGG organism pathway
Organism: Staphylococcus debuckii (Prokaryotes > Bacteria > Bacilli > Staphylococcus)
Derived from the reference map by orthology, which does not show that the pathway is active here.

Reaction sequence 1
(1) Carbamoyl phosphate + L-Ornithine => L-Citrulline. Carbamoyl phosphate + L-Ornithine <=> Orthophosphate + L-Citrulline (R01398, EC 2.1.3.3). Catalysed by ornithine carbamoyltransferase: argF (CNQ82_00910), argF (CNQ82_02195), argF (CNQ82_02230).
(2) L-Citrulline + L-Aspartate => N-(L-Arginino)succinate. ATP + L-Citrulline + L-Aspartate <=> AMP + Diphosphate + N-(L-Arginino)succinate (R01954, EC 6.3.4.5). Catalysed by argininosuccinate synthase: CNQ82_04590.
(3) N-(L-Arginino)succinate => L-Arginine + Fumarate. N-(L-Arginino)succinate <=> Fumarate + L-Arginine (R01086, EC 4.3.2.1). Catalysed by argininosuccinate lyase: argH (CNQ82_04585).

Reaction sequence 2 (genes listed for only part of it)
(1) Ammonia => L-Glutamine. ATP + L-Glutamate + Ammonia <=> ADP + Orthophosphate + L-Glutamine (R00253, EC 6.3.1.2). Catalysed by glutamine synthetase: CNQ82_01590, glnA (CNQ82_06630).
(2) L-Glutamine => Carbamoyl phosphate. 2 ATP + L-Glutamine + HCO3- + H2O <=> 2 ADP + Orthophosphate + L-Glutamate + Carbamoyl phosphate (R00575, EC 6.3.5.5). Catalysed by carbamoyl-phosphate synthase large subunit: CNQ82_05910; carbamoyl-phosphate synthase small subunit: CNQ82_05905.
(3) Carbamoyl phosphate => L-Citrulline. Reaction R01398 (argF), as in step 1 of reaction sequence 1.
(4) L-Citrulline => N-(L-Arginino)succinate. Reaction R01954 (CNQ82_04590), as in step 2 of reaction sequence 1.
(5) N-(L-Arginino)succinate => L-Arginine. Reaction R01086 (argH), as in step 3 of reaction sequence 1.
(6) L-Arginine => CO2 + Ammonia. Reaction R13308. No gene is listed for this step.

Further reactions
- L-Glutamate <=> Ammonia. L-Glutamate + NAD+ + H2O <=> 2-Oxoglutarate + Ammonia + NADH + H+ (R00243, EC 1.4.1.2). Catalysed by glutamate dehydrogenase: CNQ82_04580.
- Ammonia <=> Carbamoyl phosphate. ATP + Ammonia + HCO3- <=> ADP + Carbamoyl phosphate + H2O (R00150, EC 2.7.2.2). Catalysed by carbamate kinase: arcC (CNQ82_02200), arcC (CNQ82_02225).
- L-Arginine <=> L-Citrulline. L-Arginine + H2O <=> L-Citrulline + Ammonia (R00552, EC 3.5.3.6). Catalysed by arginine deiminase: arcA (CNQ82_03110).
- L-Arginine <=> L-Citrulline. 2 L-Arginine + 3 Reduced flavodoxin + 4 Oxygen <=> 2 L-Citrulline + 2 Nitric oxide + 3 Oxidized flavodoxin + 4 H2O (R11711, EC 1.14.14.47). Catalysed by nitric-oxide synthase, bacterial: CNQ82_09405.
- L-Glutamine => Ammonia. L-Glutamine + H2O <=> L-Glutamate + Ammonia (R00256, EC 3.5.1.2, 6.3.5.5). Catalysed by carbamoyl-phosphate synthase large subunit: CNQ82_05910; carbamoyl-phosphate synthase small subunit: CNQ82_05905; phosphoribosylformylglycinamidine synthase subunit PurQ / glutaminase: purQ (CNQ82_05180).
- Urea => Ammonia + HCO3-. Urea + 2 H2O <=> HCO3- + 2 Ammonia (R13420, EC 3.5.1.5). Catalysed by urease subunit alpha: ureC (CNQ82_10930); urease subunit beta: CNQ82_10925; urease subunit gamma: CNQ82_10920.

The pathway described above: Arginine biosynthesis - Staphylococcus debuckii
KEGG pathway sdb00220
Class: Metabolism > Amino acid metabolism

Modules complete in this genome
- Arginine biosynthesis, ornithine => arginine (M00844)
